# Butanoate metabolism - Leminorella grimontii
KEGG pathway lgb00650
Organism: Leminorella grimontii (Prokaryotes > Bacteria > Enterobacteria > Leminorella)
The steps and any description are KEGG's general ones. This genome's genes are matched to them by orthology.
Only part of this genome's gene assignments is listed here.
Class: Metabolism > Carbohydrate metabolism

Reactions:
Acetyl-CoA <=> Acetoacetyl-CoA. 2 Acetyl-CoA <=> CoA + Acetoacetyl-CoA (R00238, EC 2.3.1.9). Catalysed by acetyl-CoA C-acetyltransferase: V8L73_16860.
Succinate semialdehyde => Succinate. Succinate semialdehyde + NAD+ + H2O <=> Succinate + NADH + H+ (R00713, EC 1.2.1.16). Catalysed by succinate-semialdehyde dehydrogenase / glutarate-semialdehyde dehydrogenase: V8L73_18340.
Succinate semialdehyde => Succinate. Succinate semialdehyde + NADP+ + H2O <=> Succinate + NADPH + H+ (R00714, EC 1.2.1.16, 1.2.1.79). Catalysed by succinate-semialdehyde dehydrogenase / glutarate-semialdehyde dehydrogenase: V8L73_18340.
Acetoacetyl-CoA <=> Acetoacetate. Acetoacetyl-CoA + Acetate <=> Acetoacetate + Acetyl-CoA (R01359, EC 2.8.3.8). Catalysed by acetate CoA/acetoacetate CoA-transferase alpha subunit: atoD (V8L73_02900), atoD (V8L73_16855), atoD (V8L73_17560); acetate CoA/acetoacetate CoA-transferase beta subunit: V8L73_02905.
Succinate <=> Fumarate. Quinone + Succinate <=> Hydroquinone + Fumarate (R02164, EC 1.3.5.1). Catalysed by succinate dehydrogenase flavoprotein subunit: frdA (V8L73_16790), frdA (V8L73_17660); succinate dehydrogenase subunit C: frdC (V8L73_16800), frdC (V8L73_17670); succinate dehydrogenase subunit D: frdD (V8L73_16805), frdD (V8L73_17675).
Pyruvate => Acetyl-CoA. Acetyl-CoA + Formate <=> CoA + Pyruvate (R00212, EC 2.3.1.54). Catalysed by formate C-acetyltransferase: pflB (V8L73_07650).
Pyruvate => (S)-2-Acetolactate. (S)-2-Acetolactate + CO2 <=> 2 Pyruvate (R00226, EC 2.2.1.6). Catalysed by acetolactate synthase I/III small subunit: ilvN (V8L73_09685), ilvN (V8L73_13940); acetolactate synthase II small subunit: ilvM (V8L73_19090).
Pyruvate => Acetyl-CoA. 2 Reduced ferredoxin + Acetyl-CoA + CO2 + 2 H+ <=> 2 Oxidized ferredoxin + Pyruvate + CoA (R01196, EC 1.2.7.1). Catalysed by pyruvate-ferredoxin/flavodoxin oxidoreductase: nifJ (V8L73_10010).
Butanal => Butanoyl-CoA. Butanal + CoA + NAD+ <=> Butanoyl-CoA + NADH + H+ (R01172, EC 1.2.1.10). Catalysed by acetaldehyde dehydrogenase / alcohol dehydrogenase: adhE (V8L73_07965).
Butanoyl-CoA <=> Butanoic acid. Butanoyl-CoA + Acetate <=> Butanoic acid + Acetyl-CoA (R01179, EC 2.8.3.8). Catalysed by acetate CoA/acetoacetate CoA-transferase alpha subunit: atoD; acetate CoA/acetoacetate CoA-transferase beta subunit: V8L73_02905.
4-Hydroxybutanoic acid <=> Succinate semialdehyde. 4-Hydroxybutanoic acid + NAD+ <=> Succinate semialdehyde + NADH + H+ (R01644, EC 1.1.1.61). Catalysed by 4-hydroxybutyrate dehydrogenase / sulfolactaldehyde 3-reductase: yihU (V8L73_04265).
